cardiolipin biosynthesis II

Organism: Cucumis sativus
Source: CucumberCyc enzyme list, placed on PMN pathways by enzyme name (computationally predicted pathway/genome database)

Identifier: PWY-5269
Pathway class: Cardiolipin Biosynthesis
Linked pathways: a CDP-diacylglycerol -> CDP-diacylglycerol biosynthesis I
Evidence in the reference record: computational

Summary (from the reference record of this pathway):
a cardiolipin is an anionic membrane phospholipid. Along with phosphatidylglycerol, the anionic lipids are important for the biogenesis and function of membranes. Cardiolipin is present in the plasma membrane of bacteria and in the mitochondrial membrane in eukaryotes. A main difference exists between bacterial and eukaryotic cardiolipin biosynthesis; In bacteria cardiolipin is formed by the condensation of two molecules of a phosphatidylglycerol, while in eukaryotes it is formed from one molecule of a CDP-diacylglycerol and one molecule of a phosphatidylglycerol. In all eukaryotes, cardiolipin biosynthesis occurs in the inner mitochondrial membrane [PMID 15811335]. In mung bean mitochondria, the phosphatidylglycerolphosphate phosphatase activity is much higher than the phosphatidylglycerolphosphate synthase activity, resulting in a quick turn over of phosphatidylglycerolphosphate to phosphatidylglycerol [PMID 12232283]. In fact, phosphatidylglycerolphosphate is not detected in mitochondrial membranes of mung beans. It is noteworthy that, in addition to being synthesized in mitochondria, phosphatidylglycerol may also be imported from the endoplasmic reticulum to serve as the cardiolipin precursor [PMID 12609031]. The reaction catalyzed by phosphatidylglycerolphosphate synthase is the rate-limiting step of cardiolipin biosynthesis.

Steps:
1. a CDP-diacylglycerol + sn-glycerol 3-phosphate => CMP + a phosphatidylglycerophosphate + H+ (EC 2.7.8.5; PHOSPHAGLYPSYN-RXN)
   enzyme: phosphatidylglycerophosphate synthase, encoded by Cucsa.165860
2. a phosphatidylglycerophosphate + H2O => a phosphatidylglycerol + phosphate (EC 3.1.3.27; PGPPHOSPHA-RXN)
   enzyme: phosphatidylglycerophosphatase, encoded by Cucsa.185380
3. a CDP-diacylglycerol + a phosphatidylglycerol => a cardiolipin + CMP + H+ (EC 2.7.8.41; RXN-8141)
   enzyme: cardiolipin synthase, encoded by Cucsa.045310

Genes (3): Cucsa.165860, Cucsa.185380, Cucsa.045310
